AGORA2 Haemophilus aegyptius ATCC 11116: Arginine and proline metabolism
Organism: Haemophilus aegyptius ATCC 11116
10 reactions and 15 genes.
Reactions are grouped by the subsystem they have in other AGORA2 strains.

- 5-Deoxyadenosine + Water => 5-deoxyribose + Adenine in the cytoplasm. 5-deoxyadenosine nuclosidase, no gene assigned.
- Allophanate + Water + 3 proton => 2 Carbon dioxide + 2 Ammonium in the cytoplasm. allophanate hydrolase (EC 3.5.1.54), encoded by HMPREF9095_RS04810 and HMPREF9095_RS04805.
- ATP + Carbon dioxide + Ammonium => ADP + Carbamoyl phosphate + 2 proton in the cytoplasm. Carbamate kinase, encoded by HMPREF9095_RS07405.
- 2-Oxoglutarate + erythro-4-hydroxy-L-glutamate(1-) => 4-hydroxy-2-oxoglutarate(2-) + L-glutamate in the cytoplasm. L-Erythro-4-Hydroxyglutamate:2-Oxoglutarate Aminotransferase (EC 2.6.1.1), encoded by HMPREF9095_RS01105.
- ATP + L-glutamate => ADP + L-Glutamate 5-phosphate in the cytoplasm. glutamate 5-kinase (EC 2.7.2.11), encoded by HMPREF9095_RS05970.
- L-Glutamate 5-phosphate + proton + Nicotinamide adenine dinucleotide phosphate - reduced <=> L-Glutamate 5-semialdehyde + Nicotinamide adenine dinucleotide phosphate + hydrogenphosphate in the cytoplasm. Glutamate-5-semialdehyde dehydrogenase, reversible (EC 1.2.1.41), encoded by HMPREF9095_RS04260.
- 5-Methylthioadenosine + Water => 5-Methylthio-D-ribose + Adenine in the cytoplasm. methylthioadenosine nucleosidase (EC 3.2.2.16), encoded by HMPREF9095_RS00935 and HMPREF9095_RS00935.
- Nicotinamide adenine dinucleotide phosphate + L-proline <=> 1-Pyrroline-5-carboxylate + 2 proton + Nicotinamide adenine dinucleotide phosphate - reduced in the cytoplasm. L-ProlineNADP+ 5-oxidoreductase (EC 1.5.1.2), encoded by HMPREF9095_RS02635.
- Nicotinamide adenine dinucleotide + L-proline => 1-Pyrroline-5-carboxylate + 2 proton + Nicotinamide adenine dinucleotide - reduced in the cytoplasm. L-ProlineNAD+ 5-Oxidoreductase (EC 1.5.1.2, 1.5.99.8), encoded by HMPREF9095_RS02635.
- Water + 2 proton + Urea => Carbon dioxide + 2 Ammonium in the cytoplasm. urease (EC 3.5.1.5), encoded by (HMPREF9095_RS08160 and HMPREF9095_RS08150 and HMPREF9095_RS08155) or (HMPREF9095_RS08175 and HMPREF9095_RS08180 and HMPREF9095_RS08165 and HMPREF9095_RS08170).

Genes: HMPREF9095_RS04810, HMPREF9095_RS04805, HMPREF9095_RS07405, HMPREF9095_RS01105, HMPREF9095_RS04260, HMPREF9095_RS05970, HMPREF9095_RS00935, HMPREF9095_RS02635, HMPREF9095_RS08160, HMPREF9095_RS08150, HMPREF9095_RS08155, HMPREF9095_RS08175, HMPREF9095_RS08180, HMPREF9095_RS08165, HMPREF9095_RS08170